# Protein homeostasis > protein quality control > ER Quality Control (ERQC) machinery > calnexin/calreticulin chaperone system > alpha-1,2 exomannosidase (MNL)

Organism: Amborella trichopoda
Source: MapMan bin assignment (PLAZA 5.0)

Genes assigned to this bin (2):
- ATR0665G580
- ATR1149G103

Identifier: 19.1.1.1.4
Parent bin: Protein homeostasis > protein quality control > ER Quality Control (ERQC) machinery > calnexin/calreticulin chaperone system
